Adenosylcobalamin biosynthesis in Paramesorhizobium deserti

Class: Cofactor biosynthesis. Proteins placed by automatic annotation (unreviewed entries).

Sub-pathway: cob(II)yrinate a,c-diamide from precorrin-2 (aerobic route)
Step 9 of 10: hydrogenobyrinic acid a,c-diamide synthase (glutamine-hydrolyzing) (EC 6.3.5.9). Genes: cobB (ATN84_13070, A0A135HUQ2)
  hydrogenobyrinate + 2 L-glutamine + 2 ATP + 2 H2O = hydrogenobyrinate a,c-diamide + 2 L-glutamate + 2 ADP + 2 phosphate + 2 H(+) [RHEA:12544]

Sub-pathway: cob(II)yrinate a,c-diamide from sirohydrochlorin (anaerobic route)
Step 6 of 10: cobalt-precorrin-5B (C(1))-methyltransferase (EC 2.1.1.195). Genes: cbiD (ATN84_13060, A0A135HUQ1)
  Co-precorrin-5B + S-adenosyl-L-methionine = Co-precorrin-6A + S-adenosyl-L-homocysteine [RHEA:26285]

Sub-pathway: adenosylcobalamin from cob(II)yrinate a,c-diamide
Step 2 of 7: corrinoid adenosyltransferase (EC 2.5.1.17). Genes: ATN84_13040 (A0A135HUP2), ATN84_06480 (A0A135I1N0)
  2 cob(II)yrinate a,c diamide + reduced [electron-transfer flavoprotein] + 2 ATP = 2 adenosylcob(III)yrinate a,c-diamide + 2 triphosphate + oxidized [electron-transfer flavoprotein] + 3 H(+) [RHEA:11528]
  2 cob(II)alamin + reduced [electron-transfer flavoprotein] + 2 ATP = 2 adenosylcob(III)alamin + 2 triphosphate + oxidized [electron-transfer flavoprotein] + 3 H(+) [RHEA:28671]
Step 5 of 7: adenosylcobinamide-phosphate guanylyltransferase (EC 2.7.7.62); adenosylcobinamide kinase (EC 2.7.1.156). Genes: ATN84_13025 (A0A135HUQ9)
  adenosylcob(III)inamide phosphate + GTP + H(+) = adenosylcob(III)inamide-GDP + diphosphate [RHEA:22712]
  adenosylcob(III)inamide + ATP = adenosylcob(III)inamide phosphate + ADP + H(+) [RHEA:15769]
  adenosylcob(III)inamide + GTP = adenosylcob(III)inamide phosphate + GDP + H(+) [RHEA:15765]
Step 7 of 7: adenosylcobinamide-GDP ribazoletransferase (EC 2.7.8.26). Genes: cobS (ATN84_13180, A0A135HV94)
  alpha-ribazole 5'-phosphate + adenosylcob(III)inamide-GDP = adenosylcob(III)alamin 5'-phosphate + GMP + H(+) [RHEA:23560]
  alpha-ribazole + adenosylcob(III)inamide-GDP = adenosylcob(III)alamin + GMP + H(+) [RHEA:16049]

Not placed at a step:
Member: threonine-phosphate decarboxylase (EC 4.1.1.81). Genes: ATN84_13075 (A0A135HUS6)
  O-phospho-L-threonine + H(+) = (R)-1-aminopropan-2-yl phosphate + CO2 [RHEA:11492]
Other members. Genes: cobQ (ATN84_12990, A0A135HUP1), ATN84_13055 (A0A135HUP8), ATN84_13050 (A0A135HUR4), cobD (ATN84_13080, A0A135HUR7), ATN84_08760 (A0A135HW81), ATN84_08750 (A0A135HW82), ATN84_08765 (A0A135HW87), ATN84_08770 (A0A135HWD1)
